A KEGG organism pathway
Organism: Bacteroides helcogenes (Prokaryotes > Bacteria > Bacteroidota > Bacteroides)
Derived from the reference map by orthology, which does not show that the pathway is active here.

## Reaction sequence 1
1. L-Serine => O-Acetyl-L-serine. L-Serine + Acetyl-CoA <=> O-Acetyl-L-serine + CoA (R00586, EC 2.3.1.30). Catalysed by serine O-acetyltransferase: Bache_0784.
2. O-Acetyl-L-serine + Hydrogen sulfide => L-Cysteine. O-Acetyl-L-serine + Hydrogen sulfide <=> L-Cysteine + Acetate (R00897, EC 2.5.1.47). Catalysed by cysteine synthase: Bache_0785, Bache_3166.

## Further reactions
  Sulfate <=> Adenylyl sulfate. ATP + Sulfate <=> Diphosphate + Adenylyl sulfate (R00529, EC 2.7.7.4). Catalysed by sulfate adenylyltransferase subunit 1: Bache_2851; sulfate adenylyltransferase subunit 2: Bache_2852.
  Adenylyl sulfate => 3'-Phosphoadenylyl sulfate. ATP + Adenylyl sulfate <=> ADP + 3'-Phosphoadenylyl sulfate (R00509, EC 2.7.1.25). Catalysed by adenylylsulfate kinase: Bache_2853.
  3'-Phosphoadenylyl sulfate => Adenylyl sulfate. 3'-Phosphoadenylyl sulfate + H2O <=> Adenylyl sulfate + Orthophosphate (R00508, EC 3.1.3.7). Catalysed by 3'(2'), 5'-bisphosphate nucleotidase: Bache_2855; bifunctional oligoribonuclease and PAP phosphatase NrnA: Bache_0043.
  L-Homoserine => O-Succinyl-L-homoserine. Succinyl-CoA + L-Homoserine <=> CoA + O-Succinyl-L-homoserine (R01777, EC 2.3.1.46). Catalysed by homoserine O-succinyltransferase/O-acetyltransferase: Bache_1156.

The pathway described above: Sulfur metabolism - Bacteroides helcogenes
KEGG pathway bhl00920
Class: Metabolism > Energy metabolism

## Modules complete in this genome
  Cysteine biosynthesis, serine => cysteine (M00021)
